Organism: Yersinia enterocolitica subsp. palearctica Y11. Proteins placed by automatic annotation (unreviewed entries).

Sub-pathway: UDP-N-acetyl-alpha-D-glucosamine from N-acetyl-alpha-D-glucosamine 1-phosphate
Step 1 of 1: UDP-N-acetylglucosamine diphosphorylase (EC 2.7.7.23); glucosamine-1-phosphate N-acetyltransferase (EC 2.3.1.157). Genes: glmU (Y11_29771, A0A0H3NWU5)
  N-acetyl-alpha-D-glucosamine 1-phosphate + UTP + H(+) = UDP-N-acetyl-alpha-D-glucosamine + diphosphate [RHEA:13509]
  alpha-D-glucosamine 1-phosphate + acetyl-CoA = N-acetyl-alpha-D-glucosamine 1-phosphate + CoA + H(+) [RHEA:13725]

Pathway: UDP-N-acetyl-alpha-D-glucosamine biosynthesis (nucleotide-sugar biosynthesis) in Yersinia enterocolitica subsp. palearctica Y11.
